S-adenosyl-L-methionine biosynthesis in Ramlibacter humi

Class: Amino-acid biosynthesis. Proteins placed by automatic annotation (unreviewed entries).

Sub-pathway: S-adenosyl-L-methionine from L-methionine
Step 1 of 1: methionine adenosyltransferase (EC 2.5.1.6). Genes: metK (EZ216_15775, A0A4Z0BJQ8)
  L-methionine + ATP + H2O = S-adenosyl-L-methionine + phosphate + diphosphate [RHEA:21080]
